Organism: Pseudohongiella spirulinae. Proteins placed by automatic annotation (unreviewed entries).

Sub-pathway: D-alanine from L-alanine
Step 1 of 1: alanine racemase (EC 5.1.1.1). Genes: PS2015_650 (A0A0S2KB00)
  L-alanine = D-alanine [RHEA:20249]

Pathway: D-alanine biosynthesis (amino-acid biosynthesis) in Pseudohongiella spirulinae.
